A KEGG organism pathway
Organism: Bradyrhizobium sp. BTAi1 (Prokaryotes > Bacteria > Alphaproteobacteria > Bradyrhizobium)
The steps and any description are KEGG's general ones. This genome's genes are matched to them by orthology.

Reaction sequence 1 (genes listed for only part of it):
1. Chorismate <=> 4-Hydroxybenzoate. Reaction R01302. No gene is listed for this step.
2. 4-Hydroxybenzoate + all-trans-Polyprenyl diphosphate => 4-Hydroxy-3-polyprenylbenzoate. all-trans-Polyprenyl diphosphate + 4-Hydroxybenzoate <=> 4-Hydroxy-3-polyprenylbenzoate + Diphosphate (R05000, EC 2.5.1.39). Catalysed by 4-hydroxybenzoate polyprenyltransferase: ubiA (BBta_1685).
3. 4-Hydroxy-3-polyprenylbenzoate => 2-Polyprenylphenol. Reaction R04985. No gene is listed for this step.
4. 2-Polyprenylphenol => 2-Polyprenyl-6-hydroxyphenol. Reaction R08768. No gene is listed for this step.
5. 2-Polyprenyl-6-hydroxyphenol => 2-Polyprenyl-6-methoxyphenol. 2-Polyprenyl-6-hydroxyphenol + S-Adenosyl-L-methionine <=> 2-Polyprenyl-6-methoxyphenol + S-Adenosyl-L-homocysteine (R08769, EC 2.1.1.222). Catalysed by 2-polyprenyl-6-hydroxyphenyl methylase / 3-demethylubiquinone-9 3-methyltransferase: ubiG (BBta_7600), ubiG (BBta_0908).
6. 2-Polyprenyl-6-methoxyphenol => 2-Methoxy-6-all-trans-polyprenyl-1,4-benzoquinol. 2-Polyprenyl-6-methoxyphenol + Oxygen <=> 2-Methoxy-6-all-trans-polyprenyl-1,4-benzoquinol + H2O (R12658, EC 1.14.13.-). Catalysed by 2-octaprenyl-6-methoxyphenol hydroxylase: BBta_0298, BBta_4149.
7. 2-Methoxy-6-all-trans-polyprenyl-1,4-benzoquinol => 5-Methoxy-2-methyl-3-(all-trans-polyprenyl)benzene-1,4-diol. S-Adenosyl-L-methionine + 2-Methoxy-6-all-trans-polyprenyl-1,4-benzoquinol <=> S-Adenosyl-L-homocysteine + 5-Methoxy-2-methyl-3-(all-trans-polyprenyl)benzene-1,4-diol (R09737, EC 2.1.1.201). Catalysed by demethylmenaquinone methyltransferase / 2-methoxy-6-polyprenyl-1,4-benzoquinol methylase: ubiE (BBta_0081).
8. 5-Methoxy-2-methyl-3-(all-trans-polyprenyl)benzene-1,4-diol => 3-Demethylubiquinol. Reaction R12067. No gene is listed for this step.
9. 3-Demethylubiquinol => Ubiquinol. S-Adenosyl-L-methionine + 3-Demethylubiquinol <=> S-Adenosyl-L-homocysteine + Ubiquinol (R12657, EC 2.1.1.64). Catalysed by 2-polyprenyl-6-hydroxyphenyl methylase / 3-demethylubiquinone-9 3-methyltransferase: ubiG.

Further reactions:
  Demethylmenaquinol => Menaquinol. Demethylmenaquinol + S-Adenosyl-L-methionine <=> Menaquinol + S-Adenosyl-L-homocysteine (R09736, EC 2.1.1.163). Catalysed by demethylmenaquinone methyltransferase / 2-methoxy-6-polyprenyl-1,4-benzoquinol methylase: ubiE.
  Phylloquinone => Phylloquinol. Phylloquinone + NADH + H+ <=> Phylloquinol + NAD+ (R03816, EC 1.6.5.2). Catalysed by NAD(P)H dehydrogenase (quinone): BBta_6111, BBta_1267; NAD(P)H dehydrogenase (quinone): wrbA (BBta_1650); NAD(P)H dehydrogenase (quinone): BBta_2665, BBta_1616.
  Menaquinone => Menaquinol. Menaquinone + H+ + NADH <=> Menaquinol + NAD+ (R02964, EC 1.6.5.2). Catalysed by NAD(P)H dehydrogenase (quinone): BBta_6111, BBta_1267; NAD(P)H dehydrogenase (quinone): wrbA; NAD(P)H dehydrogenase (quinone): BBta_2665, BBta_1616.
  3-(4-Hydroxyphenyl)pyruvate => Homogentisate. 3-(4-Hydroxyphenyl)pyruvate + Oxygen <=> Homogentisate + CO2 (R02521, EC 1.13.11.27). Catalysed by 4-hydroxyphenylpyruvate dioxygenase: hpd (BBta_0570).
  4-Hydroxybenzoyl-CoA => 4-Hydroxybenzoate. 4-Hydroxybenzoyl-CoA + H2O <=> 4-Hydroxybenzoate + CoA (R01301, EC 3.1.2.23). Catalysed by 4-hydroxybenzoyl-CoA thioesterase: BBta_7090, BBta_3245.
  2-Polyprenyl-6-methoxyphenol + Oxygen <=> 2-Polyprenyl-6-methoxy-1,4-benzoquinone + H2O (R08773, EC 1.14.13.-). Catalysed by 2-octaprenyl-6-methoxyphenol hydroxylase: BBta_0298, BBta_4149.
  2-Polyprenyl-6-methoxy-1,4-benzoquinone + S-Adenosyl-L-methionine <=> 2-Polyprenyl-3-methyl-6-methoxy-1,4-benzoquinone + S-Adenosyl-L-homocysteine (R08774). Catalysed by demethylmenaquinone methyltransferase / 2-methoxy-6-polyprenyl-1,4-benzoquinol methylase: ubiE.

Name of this pathway: Ubiquinone and other terpenoid-quinone biosynthesis - Bradyrhizobium sp. BTAi1
KEGG pathway bbt00130
Class: Metabolism > Metabolism of cofactors and vitamins

Ubiquinone (UQ), also called coenzyme Q, and plastoquinone (PQ) are electron carriers in oxidative phosphorylation and photosynthesis, respectively. The quinoid nucleus of ubiquinone is derived from the shikimate pathway; 4-hydroxybenzoate is directly formed from chorismate in bacteria, while it can be formed from either chorismate or tyrosine in yeast. The following biosynthesis of terpenoid moiety involves reactions of prenylation, decarboxylation, and three hydroxylations alternating with three methylations. The order of these reactions are somewhat different between bacteria and yeast. Phylloquinone (vitamin K1), menaquinone (vitamin K2), and tocopherol (vitamin E) are fat-soluble vitamins. Phylloquinone is a compound present in all photosynthetic plants serving as a cofactor for photosystem I-mediated electron transport. Menaquinone is an obligatory component of the electron-transfer pathway in bacteria.
